Organism: Neotabrizicola shimadae. Proteins placed by automatic annotation (unreviewed entries).

Sub-pathway: (S)-dihydroorotate from bicarbonate
Step 1 of 3: carbamoyl-phosphate synthase (glutamine-hydrolyzing) (EC 6.3.5.5); glutaminase (EC 3.5.1.2). Genes: carA (JO391_11580, A0A8G1EAK3)
  hydrogencarbonate + L-glutamine + 2 ATP + H2O = carbamoyl phosphate + L-glutamate + 2 ADP + phosphate + 2 H(+) [RHEA:18633]
  L-glutamine + H2O = L-glutamate + NH4(+) [RHEA:15889]
Step 1 of 3: carbamoyl-phosphate synthase (glutamine-hydrolyzing) (EC 6.3.5.5); carbamoyl-phosphate synthase (ammonia) (EC 6.3.4.16). Genes: carB (JO391_10250, A0A8G0ZSL8)
  hydrogencarbonate + L-glutamine + 2 ATP + H2O = carbamoyl phosphate + L-glutamate + 2 ADP + phosphate + 2 H(+) [RHEA:18633]
  hydrogencarbonate + NH4(+) + 2 ATP = carbamoyl phosphate + 2 ADP + phosphate + 2 H(+) [RHEA:18029]
Step 2 of 3: aspartate carbamoyltransferase (EC 2.1.3.2). Genes: pyrB (JO391_10435, A0A8G0ZT21)
  carbamoyl phosphate + L-aspartate = N-carbamoyl-L-aspartate + phosphate + H(+) [RHEA:20013]
Step 3 of 3: dihydroorotase (EC 3.5.2.3). Genes: pyrC (JO391_07685, A0A8G1EEJ1)
  (S)-dihydroorotate + H2O = N-carbamoyl-L-aspartate + H(+) [RHEA:24296]

Sub-pathway: orotate from (S)-dihydroorotate (quinone route)
Step 1 of 1: dihydroorotate dehydrogenase (quinone) (EC 1.3.5.2). Genes: JO391_12050 (A0A8G0ZUX9)
  (S)-dihydroorotate + a quinone = orotate + a quinol [RHEA:30187]

Sub-pathway: UMP from orotate
Step 1 of 2: orotate phosphoribosyltransferase (EC 2.4.2.10). Genes: pyrE (JO391_07695, A0A8G0ZYQ8)
  orotidine 5'-phosphate + diphosphate = orotate + 5-phospho-alpha-D-ribose 1-diphosphate [RHEA:10380]
Step 2 of 2: orotidine-5'-phosphate decarboxylase (EC 4.1.1.23). Genes: pyrF (JO391_14990, A0A8G0ZUH3)
  orotidine 5'-phosphate + H(+) = UMP + CO2 [RHEA:11596]

Pathway: UMP biosynthesis via de novo pathway (pyrimidine metabolism) in Neotabrizicola shimadae.
